Organism: Chondrus crispus

Inferred computationally, by protein orthology, from the curated rice pathway; names of forms and residue numbers follow that pathway's proteins.

Steps:

1. Phosphoacetylglucosamine mutase
Inputs: AcGlcN6P
Outputs: AcGlcN1P
Takes place in: cytosol
Enzyme or catalyst: CHC_T00001867001, phosphoacetylglucosamine mutase activity (EC 5.4.2.3)
Where:
  AcGlcN6P = N-acetyl-D-glucosamine 6-phosphate(2-)
  AcGlcN1P = N-acetyl-alpha-D-glucosamine 1-phosphate(2-)

Participating genes (1): CHC_T00001867001

Pathway: UDP-N-acetylgalactosamine biosynthesis
Plant Reactome R-CCR-1119386; GO: UDP-N-acetylgalactosamine biosynthetic process (GO:0019277)

Parent pathway: Secondary metabolism